NAD(+) biosynthesis in Myotis myotis

Class: Cofactor biosynthesis. Proteins placed by automatic annotation (unreviewed entries).

Sub-pathway: nicotinamide D-ribonucleotide from 5-phospho-alpha-D-ribose 1-diphosphate and nicotinamide
Step 1 of 1: nicotinamide phosphoribosyltransferase (EC 2.4.2.12). Genes: mMyoMyo1_013658 (A0A7J7V411)
  beta-nicotinamide D-ribonucleotide + diphosphate = 5-phospho-alpha-D-ribose 1-diphosphate + nicotinamide + H(+) [RHEA:16149]

Sub-pathway: nicotinate D-ribonucleotide from nicotinate
Step 1 of 1: nicotinate phosphoribosyltransferase (EC 6.3.4.21). Genes: mMyoMyo1_013674 (A0A7J7R3T5)
  5-phospho-alpha-D-ribose 1-diphosphate + nicotinate + ATP + H2O = nicotinate beta-D-ribonucleotide + ADP + phosphate + diphosphate [RHEA:36163]

Sub-pathway: quinolinate from L-kynurenine
Step 1 of 3: kynurenine 3-monooxygenase (EC 1.14.13.9). Genes: KMO (mMyoMyo1_007442, A0A7J7RV85)
  L-kynurenine + NADPH + O2 + H(+) = 3-hydroxy-L-kynurenine + NADP(+) + H2O [RHEA:20545]
Step 2 of 3: kynureninase (EC 3.7.1.3). Genes: KYNU (mMyoMyo1_007542, A0A7J7WH67)
  L-kynurenine + H2O = anthranilate + L-alanine + H(+) [RHEA:16813]
  3-hydroxy-L-kynurenine + H2O = 3-hydroxyanthranilate + L-alanine + H(+) [RHEA:25143]
Step 3 of 3: 3-hydroxyanthranilate 3,4-dioxygenase (EC 1.13.11.6). Genes: HAAO (mMyoMyo1_006141, A0A7J7U4Y2)
  3-hydroxyanthranilate + O2 = (2Z,4Z)-2-amino-3-carboxymuconate 6-semialdehyde [RHEA:17953]

Sub-pathway: nicotinate D-ribonucleotide from quinolinate
Step 1 of 1: nicotinate-nucleotide diphosphorylase (carboxylating) (EC 2.4.2.19). Genes: mMyoMyo1_016120 (A0A7J7Y2R2)
  nicotinate beta-D-ribonucleotide + CO2 + diphosphate = quinolinate + 5-phospho-alpha-D-ribose 1-diphosphate + 2 H(+) [RHEA:12733]

Sub-pathway: deamido-NAD(+) from nicotinate D-ribonucleotide
Step 1 of 1: nicotinate-nucleotide adenylyltransferase (EC 2.7.7.18); nicotinamide-nucleotide adenylyltransferase (EC 2.7.7.1). Genes: mMyoMyo1_013992 (A0A7J7SS53), mMyoMyo1_013993 (A0A7J7UDG6), mMyoMyo1_013991 (A0A7J7ZZM7)
  nicotinate beta-D-ribonucleotide + ATP + H(+) = deamido-NAD(+) + diphosphate [RHEA:22860]
  beta-nicotinamide D-ribonucleotide + ATP + H(+) = diphosphate + NAD(+) [RHEA:21360]

Sub-pathway: NAD(+) from deamido-NAD(+) (L-Gln route)
Step 1 of 1: NAD(+) synthase (glutamine-hydrolyzing) (EC 6.3.5.1). Genes: mMyoMyo1_013647 (A0A7J7RH77)
  deamido-NAD(+) + L-glutamine + ATP + H2O = L-glutamate + AMP + diphosphate + NAD(+) + H(+) [RHEA:24384]

Not placed at a step:
Other members. Genes: mMyoMyo1_013658 (A0A7J7V424)
